L-threonine biosynthesis in Exobacillus caeni

Class: Amino-acid biosynthesis. Proteins placed by automatic annotation (unreviewed entries).

Sub-pathway: L-threonine from L-aspartate
Step 1 of 5: aspartate kinase (EC 2.7.2.4). Genes: FCL54_02445 (A0A5R9F819), dapG (FCL54_09520, A0A5R9F967)
  L-aspartate + ATP = 4-phospho-L-aspartate + ADP [RHEA:23776]
Step 2 of 5: aspartate-semialdehyde dehydrogenase (EC 1.2.1.11). Genes: asd (FCL54_09515, A0A5R9F166)
  L-aspartate 4-semialdehyde + phosphate + NADP(+) = 4-phospho-L-aspartate + NADPH + H(+) [RHEA:24284]
Step 3 of 5: homoserine dehydrogenase (EC 1.1.1.3). Genes: FCL54_00320 (A0A5R9F5J4), FCL54_16075 (A0A5R9F6N2), FCL54_00525 (A0A5R9F946)
  L-homoserine + NADP(+) = L-aspartate 4-semialdehyde + NADPH + H(+) [RHEA:15761]
Step 4 of 5: homoserine kinase (EC 2.7.1.39). Genes: thrB (FCL54_00535, A0A5R9FB07)
  L-homoserine + ATP = O-phospho-L-homoserine + ADP + H(+) [RHEA:13985]
Step 5 of 5: threonine synthase (EC 4.2.3.1). Genes: FCL54_00530 (A0A5R9F5M8)
  O-phospho-L-homoserine + H2O = L-threonine + phosphate [RHEA:10840]
